Thiamine biosynthesis in Methylocapsa D3K7

Genome GCF_029855125.1 (Alphaproteobacteria); 6 of 11 orthologous groups present.

- ThiC, 4-amino-2-methyl-5-hydroxymethylpyrimidine (HMP) synthase ThiC (COG0422; EC 4.1.99.17): QEV83_RS08495 (WP_280130763.1, 610 aa)
  5-amino-1-(5-phospho-beta-D-ribosyl)imidazole + S-adenosyl-L-methionine = 4-amino-2-methyl-5-(phosphooxymethyl)pyrimidine + CO + 5'-deoxyadenosine + formate + L-methionine + 3 H(+)
- ThiD, Hydroxymethylpyrimidine/phosphomethylpyrimidine kinase (COG0351; EC 2.7.1.49;EC 2.7.4.7): QEV83_RS16810 (WP_280128819.1, 267 aa)
  4-amino-5-hydroxymethyl-2-methylpyrimidine + ATP = 4-amino-2-methyl-5-(phosphooxymethyl)pyrimidine + ADP + H(+); 4-amino-2-methyl-5-(phosphooxymethyl)pyrimidine + ATP = 4-amino-2-methyl-5-(diphosphooxymethyl)pyrimidine + ADP
- ThiS, Sulfur carrier protein ThiS (COG2104): QEV83_RS03900 (WP_280129950.1, 65 aa)
- ThiE, Thiamine monophosphate synthase (COG0352; EC 2.5.1.3): QEV83_RS03890 (WP_280129948.1, 201 aa), QEV83_RS07725 (WP_280130623.1, 210 aa)
  (1) 2-[(2R,5Z)-2-carboxy-4-methylthiazol-5(2H)-ylidene]ethyl phosphate + 4-amino-2-methyl-5-(diphosphooxymethyl)pyrimidine + 2 H(+) = thiamine phosphate + CO2 + diphosphate. (2) 2-(2-carboxy-4-methylthiazol-5-yl)ethyl phosphate + 4-amino-2-methyl-5-(diphosphooxymethyl)pyrimidine + 2 H(+) = thiamine phosphate + CO2 + diphosphate. (3) 4-methyl-5-(2-phosphooxyethyl)-thiazole + 4-amino-2-methyl-5-(diphosphooxymethyl)pyrimidine + H(+) = thiamine phosphate + diphosphate
- ThiG, Thiazole synthase ThiGH, ThiG subunit (COG2022; EC 2.8.1.10): QEV83_RS03895 (WP_280129949.1, 269 aa)
  [ThiS sulfur-carrier protein]-C-terminal-Gly-aminoethanethioate + 2-iminoacetate + 1-deoxy-D-xylulose 5-phosphate = [ThiS sulfur-carrier protein]-C-terminal Gly-Gly + 2-[(2R,5Z)-2-carboxy-4-methylthiazol-5(2H)-ylidene]ethyl phosphate + 2 H2O + H(+)
- ThiL, Thiamine monophosphate kinase (COG0611; EC 2.7.4.16): QEV83_RS18815 (WP_280129171.1, 331 aa)
  thiamine phosphate + ATP = thiamine diphosphate + ADP
Not found in this genome: ThiI (COG0301), ThiH (COG1060), ThiM (COG2145), ThiN (COG1564), ThiR (COG1992)
